(S)-3-hydroxy-3-methylglutaryl-CoA degradation in Apteryx owenii

Class: Metabolic intermediate metabolism. Proteins placed by automatic annotation (unreviewed entries).

Sub-pathway: acetoacetate from (S)-3-hydroxy-3-methylglutaryl-CoA
Step 1 of 1: hydroxymethylglutaryl-CoA lyase (EC 4.1.3.4). Genes: ENSAOWG00000010744.1 (A0A8B9PQW8), ENSAOWG00000017350.1 (A0A8B9SDK1)
  (3S)-3-hydroxy-3-methylglutaryl-CoA = acetoacetate + acetyl-CoA [RHEA:24404]
